Lipoprotein biosynthesis (signal peptide cleavage) in Nitrosomonas supralitoralis

Class: Protein modification. Proteins placed by automatic annotation (unreviewed entries).

Other members. Genes: lspA (C7H79_12650, A0A2P7NT14)
